Organism: Azospirillum cavernae. Proteins placed by automatic annotation (unreviewed entries).

Sub-pathway: 1-deoxy-D-xylulose 5-phosphate from D-glyceraldehyde 3-phosphate and pyruvate
Step 1 of 1: 1-deoxy-D-xylulose-5-phosphate synthase (EC 2.2.1.7). Genes: dxs (D3877_12195, A0A418VUZ8)
  D-glyceraldehyde 3-phosphate + pyruvate + H(+) = 1-deoxy-D-xylulose 5-phosphate + CO2 [RHEA:12605]

Pathway: 1-deoxy-D-xylulose 5-phosphate biosynthesis (metabolic intermediate biosynthesis) in Azospirillum cavernae.
